A KEGG organism pathway
Organism: Dolichospermum flos-aquae (Prokaryotes > Bacteria > Cyanobacteriota > Dolichospermum)
Genes are placed on KEGG's reference pathway by orthology. The organism may not use every step.

Reaction sequence 1
1. Lycopene <=> gamma-Carotene (R05341, EC 5.5.1.19). Catalysed by lycopene cyclase CruA: HGD76_04650; lycopene cyclase CruP: HGD76_09950.
2. gamma-Carotene <=> beta-Carotene (R03824, EC 5.5.1.19). Catalysed by lycopene cyclase CruA: HGD76_04650; lycopene cyclase CruP: HGD76_09950.
3. beta-Carotene => beta-Cryptoxanthin. beta-Carotene + 2 Reduced ferredoxin + H+ + Oxygen <=> beta-Cryptoxanthin + 2 Oxidized ferredoxin + H2O (R07558, EC 1.14.13.-). Catalysed by beta-carotene hydroxylase: HGD76_05270.
4. beta-Cryptoxanthin => Zeaxanthin. beta-Cryptoxanthin + 2 Reduced ferredoxin + H+ + Oxygen <=> Zeaxanthin + 2 Oxidized ferredoxin + H2O (R07559, EC 1.14.13.-). Catalysed by beta-carotene hydroxylase: HGD76_05270.

Reaction sequence 2 (genes listed for only part of it)
1. Geranylgeranyl diphosphate => Prephytoene diphosphate. 2 Geranylgeranyl diphosphate <=> Diphosphate + Prephytoene diphosphate (R02065, EC 2.5.1.32). Catalysed by 15-cis-phytoene synthase: HGD76_21910.
2. Prephytoene diphosphate => 15-cis-Phytoene. Prephytoene diphosphate <=> Diphosphate + 15-cis-Phytoene (R04218, EC 2.5.1.32). Catalysed by 15-cis-phytoene synthase: HGD76_21910.
3. 15-cis-Phytoene => 15,9'-dicis-Phytofluene. 15-cis-Phytoene + Plastoquinone <=> 15,9'-dicis-Phytofluene + Plastoquinol (R09653, EC 1.3.5.5). Catalysed by 15-cis-phytoene desaturase: pds (HGD76_21915).
4. 15,9'-dicis-Phytofluene => 9,15,9'-tricis-zeta-Carotene. 15,9'-dicis-Phytofluene + Plastoquinone <=> 9,15,9'-tricis-zeta-Carotene + Plastoquinol (R09654, EC 1.3.5.5). Catalysed by 15-cis-phytoene desaturase: pds.
5. 9,15,9'-tricis-zeta-Carotene <=> 9,9'-dicis-zeta-Carotene (R09655, EC 5.2.1.12). Catalysed by zeta-carotene isomerase: HGD76_21005.
6. 9,9'-dicis-zeta-Carotene => 7,9,9'-tricis-Neurosporene. 9,9'-dicis-zeta-Carotene + Quinone <=> 7,9,9'-tricis-Neurosporene + Hydroquinone (R09656, EC 1.3.5.6). Catalysed by zeta-carotene desaturase: zds (HGD76_13440).
7. 7,9,9'-tricis-Neurosporene => 7,9,7',9'-tetracis-Lycopene. 7,9,9'-tricis-Neurosporene + Quinone <=> 7,9,7',9'-tetracis-Lycopene + Hydroquinone (R09658, EC 1.3.5.6). Catalysed by zeta-carotene desaturase: zds.
8. 7,9,7',9'-tetracis-Lycopene => Lycopene. Reaction R07512. No gene is listed for this step.
9. From the product of step 2: 15-cis-Phytoene => all-trans-Phytofluene. Reaction R09692. No gene is listed for this step.
10. all-trans-Phytofluene => all-trans-zeta-Carotene. all-trans-Phytofluene + Acceptor <=> all-trans-zeta-Carotene + Reduced acceptor (R04787, EC 1.3.5.5). Catalysed by 15-cis-phytoene desaturase: pds.
11. all-trans-zeta-Carotene => all-trans-Neurosporene. all-trans-zeta-Carotene + Reduced acceptor + Oxygen <=> all-trans-Neurosporene + 2 H2O + Acceptor (R04798, EC 1.3.5.6). Catalysed by zeta-carotene desaturase: zds.
12. all-trans-Neurosporene => Lycopene. all-trans-Neurosporene + Reduced acceptor + Oxygen <=> Lycopene + Acceptor + 2 H2O (R04800, EC 1.3.5.6). Catalysed by zeta-carotene desaturase: zds.

Further reactions
- Prephytoene diphosphate => 15-cis-Phytoene. Prephytoene diphosphate <=> all-trans-Phytoene + Diphosphate (R07270, EC 2.5.1.32). Catalysed by 15-cis-phytoene synthase: HGD76_21910.
- 15-cis-Phytoene => all-trans-Phytofluene. all-trans-Phytoene + Acceptor <=> all-trans-Phytofluene + Reduced acceptor (R04786, EC 1.3.5.5). Catalysed by 15-cis-phytoene desaturase: pds.
- (2'S)-Deoxymyxol 2'-alpha-L-fucoside <=> (3R,2'S)-Myxol 2'-alpha-L-fucoside (R07556, EC 1.14.13.-). Catalysed by beta-carotene hydroxylase: HGD76_05270.
- (2'S)-Deoxymyxol 2'-(2,4-di-O-methyl-alpha-L-fucoside) <=> (3R,2'S)-Myxol 2'-(2,4-di-O-methyl-alpha-L-fucoside) (R07554, EC 1.14.13.-). Catalysed by beta-carotene hydroxylase: HGD76_05270.
- beta-Carotene <=> Echinenone (R12179). Catalysed by beta-carotene ketolase (CrtO type): HGD76_18295.
- Echinenone => 3'-Hydroxyechinenone. Echinenone + 2 Reduced ferredoxin + H+ + Oxygen <=> 3'-Hydroxyechinenone + 2 Oxidized ferredoxin + H2O (R07561, EC 1.14.13.-). Catalysed by beta-carotene hydroxylase: HGD76_05270.
- Echinenone <=> Canthaxanthin (R12180). Catalysed by beta-carotene ketolase (CrtO type): HGD76_18295.
- Zeaxanthin => Zeaxanthin diglucoside. Zeaxanthin + 2 UDP-glucose <=> Zeaxanthin diglucoside + 2 UDP (R07574, EC 2.4.1.276). Catalysed by zeaxanthin glucosyltransferase: HGD76_11450.

Name of this pathway: Carotenoid biosynthesis - Dolichospermum flos-aquae
KEGG pathway dfs00906
Class: Metabolism > Metabolism of terpenoids and polyketides

Modules complete in this genome
- Zeaxanthin biosynthesis, lycopene => beta-carotene => zeaxanthin (M01045)
